Organism: Acanthocheilonema viteae. Proteins placed by automatic annotation (unreviewed entries).

Other members. Genes: NAV_LOCUS784 (A0A498S9T3)

Pathway: glycerolipid metabolism (lipid metabolism) in Acanthocheilonema viteae.
